CTP biosynthesis via salvage pathway in Ploceus nigricollis

Class: Pyrimidine metabolism. Proteins placed by automatic annotation (unreviewed entries).

Sub-pathway: CTP from cytidine
Step 1 of 3: uridine/cytidine kinase (EC 2.7.1.48). Genes: Uck2 (PLONIG_R13674, A0A7L0Y255), Uck1 (PLONIG_R06773, A0A7L0Y286), Uckl1_1 (PLONIG_R03183, A0A7L0Y6P7)
  cytidine + ATP = CMP + ADP + H(+) [RHEA:24674]
  uridine + ATP = UMP + ADP + H(+) [RHEA:16825]
